Target: Slc31a2
Organism: Mus musculus (translated from human by orthology)
Identifier: Q9CPU9
Protein name: Protein SLC31A2

Regulation collected from pathway and interaction resources:
1. Ar (Androgen receptor) regulates transcription of Slc31a2 [HTRIdb; PMID 20610535]